Organism: Salipaludibacillus neizhouensis. Proteins placed by automatic annotation (unreviewed entries).

Sub-pathway: AMP from IMP
Step 1 of 2: adenylosuccinate synthase (EC 6.3.4.4). Genes: purA (CR203_17215, A0A3A9K0Y6)
  IMP + L-aspartate + GTP = N(6)-(1,2-dicarboxyethyl)-AMP + GDP + phosphate + 2 H(+) [RHEA:15753]
Step 2 of 2: adenylosuccinate lyase (EC 4.3.2.2). Genes: CR203_11765 (A0A3A9K8M7)
  (2S)-2-[5-amino-1-(5-phospho-beta-D-ribosyl)imidazole-4-carboxamido]succinate = 5-amino-1-(5-phospho-beta-D-ribosyl)imidazole-4-carboxamide + fumarate [RHEA:23920]
  N(6)-(1,2-dicarboxyethyl)-AMP = fumarate + AMP [RHEA:16853]

Pathway: AMP biosynthesis via de novo pathway (purine metabolism) in Salipaludibacillus neizhouensis.
